# Homologous recombination - Desulfurella acetivorans
KEGG pathway dav03440
Organism: Desulfurella acetivorans (Prokaryotes > Bacteria > Campylobacterota > Desulfurella)
Projected from a reference pathway through KEGG orthologs, so not all of it need apply to this organism.
Class: Genetic Information Processing > Replication and repair

Homologous recombination (HR) is essential for the accurate repair of DNA double-strand breaks (DSBs), potentially lethal lesions. HR takes place in the late S-G2 phase of the cell cycle and involves the generation of a single-stranded region of DNA, followed by strand invasion, formation of a Holliday junction, DNA synthesis using the intact strand as a template, branch migration and resolution. It is investigated that RecA/Rad51 family proteins play a central role. The breast cancer susceptibility protein Brca2 and the RecQ helicase BLM (Bloom syndrome mutated) are tumor suppressors that maintain genome integrity, at least in part, through HR.

Genes:
DESACE_00545: single-stranded DNA exonuclease [K07462; EC 3.1.-.-]
DESACE_00605: single-stranded DNA-binding protein [K03111]
DESACE_00020: hypothetical protein [K03629]
DESACE_03915: recombinase RecR [K06187]
DESACE_05440: recombinase RecA [K03553]
DESACE_08590: hypothetical protein [K03550]
DESACE_00380: Holliday junction DNA helicase RuvB [K03551; EC 5.6.2.4]
DESACE_06875: hypothetical protein [K01159; EC 3.1.21.10]
DESACE_00485: ATP-dependent DNA helicase RecG [K03655; EC 5.6.2.4]
DESACE_08965: ATPase AAA [K03655; EC 5.6.2.4]
dnaE (DESACE_07825): DNA polymerase III subunit alpha [K02337; EC 2.7.7.7]
dnaE (DESACE_06395): DNA polymerase III subunit alpha [K02337; EC 2.7.7.7]
DESACE_09280: hypothetical protein [K02338; EC 2.7.7.7]
DESACE_03905: DNA polymerase III subunit gamma/tau [K02343; EC 2.7.7.7]
DESACE_04055: hypothetical protein [K02341; EC 2.7.7.7]
DESACE_01465: hypothetical protein [K04066; EC 5.6.2.4]
